Organism: Cardamine hirsuta
Source: MapMan bin assignment (PLAZA 5.0)

Genes assigned to this bin (1):
- CARHR204550

MapMan bin: Chromatin organisation > post-translational histone modification > histone deacetylation > HD1 histone deacetylase family > class-I histone deacetylase activities > SNL-HDA19 histone deacetylase complex > associated component HDC1/Rxt3
Identifier: 12.3.2.1.1.2.5
Parent bin: Chromatin organisation > post-translational histone modification > histone deacetylation > HD1 histone deacetylase family > class-I histone deacetylase activities > SNL-HDA19 histone deacetylase complex
